A KEGG organism pathway
Organism: Hipposideros armiger (great roundleaf bat) (Eukaryotes > Animals > Mammals > Chiroptera)
Derived from the reference map by orthology, which does not show that the pathway is active here.

## Interactions and regulation (reference wiring, genes placed by orthology)
Key: -> activation, -| inhibition, => induced expression, =| repressed expression, --- binding, -+- dissociation, ..> indirect effect, -/- lost interaction, ... state change.
PEX1 is linked to PEX6 (relation type not given)
PEX6 is linked to PEX26 (relation type not given)
PEX7 is linked to PEX5/PEX5L (relation type not given)
PEX5/PEX5L is linked to PEX14 (relation type not given)
PEX13 is linked to PEX14 (relation type not given)

## Genes
PEX16 (109390239): peroxisomal biogenesis factor 16 [K13335]
PEX3 (109388770): peroxisomal biogenesis factor 3 isoform X1 [K13336]
PEX19 (109386522): peroxisomal biogenesis factor 19 [K13337]
ABCD3 (109381637): ATP-binding cassette sub-family D member 3 isoform X1 [K05677; EC 7.6.2.4]
PEX1 (109373601): peroxisome biogenesis factor 1 isoform X1 [K13338; EC 3.6.4.-]
PEX6 (109382874): peroxisome biogenesis factor 6 [K13339; EC 3.6.4.-]
PEX26 (109373305): peroxisome assembly protein 26 [K13340]
PEX7 (109385646): peroxisomal biogenesis factor 7 isoform X1 [K13341]
PEX5 (109373656): peroxisomal biogenesis factor 5 isoform X1 [K13342]
PEX5L (109372690): PEX5-related protein isoform X1 [K13342]
PEX14 (109381299): peroxisomal membrane protein PEX14 [K13343]
PEX13 (109376234): peroxisome biogenesis factor 13 [K13344]
PEX12 (109373171): peroxisome assembly protein 12 [K13345]
PEX10 (109391160): peroxisome biogenesis factor 10 [K13346; EC 2.3.2.27]
PEX2 (109383299): peroxisome biogenesis factor 2 isoform X1 [K06664; EC 2.3.2.27, 2.3.2.36]
PXMP2 (109376157): peroxisomal membrane protein 2 [K13347]
MPV17L2 (109382497): mpv17-like protein 2 isoform X1 [K13348]
MPV17 (109379951): protein Mpv17 isoform X1 [K13348]
MPV17L (109395255): mpv17-like protein isoform X1 [K13349]
PXMP4 (109389544): peroxisomal membrane protein 4 isoform X1 [K13350]
PEX11A (109381414): peroxisomal membrane protein 11A isoform X1 [K13351]
PEX11B (109373691): peroxisomal membrane protein 11B isoform X1 [K13352]
PEX11G (109396084): peroxisomal membrane protein 11C isoform X1 [K13353]
SLC25A17 (109392241): peroxisomal membrane protein PMP34 [K13354]
HACL1 (109395823): 2-hydroxyacyl-CoA lyase 1 [K12261; EC 4.1.2.63]
AMACR (109385495): alpha-methylacyl-CoA racemase [K01796; EC 5.1.99.4]
PHYH (109393810): phytanoyl-CoA dioxygenase, peroxisomal [K00477; EC 1.14.11.18]
ACOX3 (109372914): peroxisomal acyl-coenzyme A oxidase 3 [K00232; EC 1.3.3.6]
ACOX1 (109383700): peroxisomal acyl-coenzyme A oxidase 1 isoform X1 [K00232; EC 1.3.3.6]
ACOX2 (109388232): peroxisomal acyl-coenzyme A oxidase 2 [K10214; EC 1.17.99.3]
HSD17B4 (109374101): peroxisomal multifunctional enzyme type 2 [K12405; EC 1.1.1.-, 4.2.1.107, 4.2.1.119]
BAAT (109395040): bile acid-CoA:amino acid N-acyltransferase [K00659; EC 2.3.1.65, 3.1.2.27, 3.1.2.2]
EHHADH (109396830): peroxisomal bifunctional enzyme [K07514; EC 4.2.1.17, 1.1.1.35, 5.3.3.8]
ACAA1 (109393490): 3-ketoacyl-CoA thiolase, peroxisomal [K07513; EC 2.3.1.16]
DECR2 (109385940): peroxisomal 2,4-dienoyl-CoA reductase [K13237; EC 1.3.1.124]
ECH1 (109395325): delta(3,5)-Delta(2,4)-dienoyl-CoA isomerase, mitochondrial isoform X1 [K12663; EC 5.3.3.21]
ABCD1 (109394355): ATP-binding cassette sub-family D member 1 isoform X1 [K05675; EC 7.6.2.4]
ABCD2 (109377393): ATP-binding cassette sub-family D member 2 [K05676; EC 7.6.2.4]
ABCD4 (109381614): ATP-binding cassette sub-family D member 4 isoform X1 [K05678; EC 7.6.2.8]
SLC27A2 (109394549): very long-chain acyl-CoA synthetase [K08746; EC 6.2.1.-, 6.2.1.3]
ACSL6 (109382614): long-chain-fatty-acid--CoA ligase 6 isoform X1 [K01897; EC 6.2.1.3]
ACSL3 (109396186): long-chain-fatty-acid--CoA ligase 3 [K01897; EC 6.2.1.3]
ACSL5 (109384916): long-chain-fatty-acid--CoA ligase 5 isoform X1 [K01897; EC 6.2.1.3]
ACSL4 (109376732): long-chain-fatty-acid--CoA ligase 4 isoform X1 [K01897; EC 6.2.1.3]
ACSL1 (109395842): long-chain-fatty-acid--CoA ligase 1 [K01897; EC 6.2.1.3]
PECR (109380541): peroxisomal trans-2-enoyl-CoA reductase [K07753; EC 1.3.1.38]
ECI2 (109396596): enoyl-CoA delta isomerase 2, mitochondrial isoform X1 [K13239; EC 5.3.3.8]
NUDT7 (109384798): peroxisomal coenzyme A diphosphatase NUDT7 isoform X1 [K17879; EC 3.6.1.77]
NUDT12 (109394175): peroxisomal NADH pyrophosphatase NUDT12 [K03426; EC 3.6.1.22]
NUDT13 (109372428): nucleoside diphosphate-linked moiety X motif 13 isoform X1 [K03426; EC 3.6.1.22]
NUDT19 (109389205): nucleoside diphosphate-linked moiety X motif 19 [K13355; EC 3.6.1.77]
ACOT8 (109379967): acyl-coenzyme A thioesterase 8 [K11992; EC 3.1.2.27]
CRAT (109382273): carnitine O-acetyltransferase [K00624; EC 2.3.1.7]
CROT (109371297): peroxisomal carnitine O-octanoyltransferase isoform X1 [K05940; EC 2.3.1.137]
MLYCD (109378625): malonyl-CoA decarboxylase, mitochondrial [K01578; EC 4.1.1.9]
GNPAT (109395072): dihydroxyacetone phosphate acyltransferase isoform X1 [K00649; EC 2.3.1.42]
AGPS (109388927): alkyldihydroxyacetonephosphate synthase, peroxisomal [K00803; EC 2.5.1.26]
FAR1 (109388276): fatty acyl-CoA reductase 1 isoform X1 [K13356; EC 1.2.1.84]
FAR2 (109396817): fatty acyl-CoA reductase 2 isoform X1 [K13356; EC 1.2.1.84]
MVK (109386215): mevalonate kinase [K00869; EC 2.7.1.36]
PMVK (109393437): phosphomevalonate kinase [K13273; EC 2.7.4.2]
AGXT (109374113): serine--pyruvate aminotransferase [K00830; EC 2.6.1.44, 2.6.1.45, 2.6.1.51]
DAO (109386138): D-amino-acid oxidase [K00273; EC 1.4.3.3]
DDO (109384730): D-aspartate oxidase isoform X1 [K00272; EC 1.4.3.1]
IDH2 (109381411): isocitrate dehydrogenase [NADP], mitochondrial [K00031; EC 1.1.1.42]
IDH1 (109388334): isocitrate dehydrogenase [NADP] cytoplasmic [K00031; EC 1.1.1.42]
PAOX (109383553): peroxisomal N(1)-acetyl-spermine/spermidine oxidase isoform X1 [K00308; EC 1.5.3.13]
PIPOX (109385148): peroxisomal sarcosine oxidase [K00306; EC 1.5.3.1, 1.5.3.7]
HMGCL (109386705): hydroxymethylglutaryl-CoA lyase, mitochondrial [K01640; EC 4.1.3.4]
109376079: 3-hydroxymethyl-3-methylglutaryl-CoA lyase, cytoplasmic-like [K01640; EC 4.1.3.4]
HAO2 (109389878): hydroxyacid oxidase 2 isoform X1 [K11517; EC 1.1.3.15]
HAO1 (109383817): hydroxyacid oxidase 1 [K11517; EC 1.1.3.15]
CAT (109381147): catalase [K03781; EC 1.11.1.6]
PRDX5 (109384271): peroxiredoxin-5, mitochondrial [K11187; EC 1.11.1.24]
SOD1 (109393518): superoxide dismutase [Cu-Zn] [K04565; EC 1.15.1.1]
SOD2 (109394017): superoxide dismutase [Mn], mitochondrial [K04564; EC 1.15.1.1]
NOS2 (109385084): nitric oxide synthase, inducible isoform X1 [K13241; EC 1.14.13.39]
109391623: peroxiredoxin-1 [K13279; EC 1.11.1.24]
PRDX1 (109375512): peroxiredoxin-1 [K13279; EC 1.11.1.24]
EPHX2 (109379561): bifunctional epoxide hydrolase 2 isoform X1 [K08726; EC 3.3.2.10, 3.1.3.76]
GSTK1 (109376381): glutathione S-transferase kappa 1 isoform X1 [K13299; EC 2.5.1.18]
109395899: xanthine dehydrogenase/oxidase [K00106; EC 1.17.1.4, 1.17.3.2]
109393682: dehydrogenase/reductase SDR family member 4 isoform X1 [K11147; EC 1.1.-.-]

Name of this pathway: Peroxisome - Hipposideros armiger (great roundleaf bat)
KEGG pathway hai04146
Class: Cellular Processes > Transport and catabolism

Peroxisomes are essential organelles that play a key role in redox signalling and lipid homeostasis. They contribute to many crucial metabolic processes such as fatty acid oxidation, biosynthesis of ether lipids and free radical detoxification. The biogenesis of peroxisomes starts with the early peroxins PEX3, PEX16 and PEX19 and proceeds via several steps. The import of membrane proteins into peroxisomes needs PEX19 for recognition, targeting and insertion via docking at PEX3. Matrix proteins in the cytosol are recognized by peroxisomal targeting signals (PTS) and transported to the docking complex at the peroxisomal membrane. Peroxisomes' deficiencies lead to severe and often fatal inherited peroxisomal disorders (PD). PDs are usually classified in two groups. The first group is disorders of peroxisome biogenesis which include Zellweger syndrome, and the second group is single peroxisomal enzyme deficiencies.

## Related pathways
Fatty acid degradation; Primary bile acid biosynthesis; Purine metabolism; Glycerophospholipid metabolism; Ether lipid metabolism; Retinol metabolism; Terpenoid backbone biosynthesis; PPAR signaling pathway
